Pyridoxine 5'-phosphate biosynthesis in Actinopolymorpha singaporensis

Class: Cofactor biosynthesis. Proteins placed by automatic annotation (unreviewed entries).

Sub-pathway: pyridoxine 5'-phosphate from D-erythrose 4-phosphate
Step 3 of 5: phosphoserine transaminase (EC 2.6.1.52). Genes: serC (SAMN04489717_0312, A0A1H1LFQ5)
  O-phospho-L-serine + 2-oxoglutarate = 3-phosphooxypyruvate + L-glutamate [RHEA:14329]
  4-(phosphooxy)-L-threonine + 2-oxoglutarate = (R)-3-hydroxy-2-oxo-4-phosphooxybutanoate + L-glutamate [RHEA:16573]
